CDP-diacylglycerol biosynthesis in Eimeria acervulina

Class: Phospholipid metabolism. Proteins placed by automatic annotation (unreviewed entries).

Other members. Genes: EAH_00007700 (U6GSU6)
